One subsystem of AGORA2 Actinomyces sp HPA0247, a genome-scale metabolic model of Actinomyces sp HPA0247, version 2.01: 8 reactions and 5 genes.

reaction | equation | compartment | EC | gene rule | PMID
5-Nucleotidase (dUMP) | dUMP + H2O → Deoxyuridine + phosphate | cytosol | 3.1.3.5, 3.1.3.89 | HMPREF1478_RS01205 or HMPREF1478_RS01210 or HMPREF1478_RS03525 | -
5-Nucleotidase (UMP) | H2O + UMP → phosphate + Uridine | cytosol | 3.1.3.5 | HMPREF1478_RS03525 or HMPREF1478_RS01210 or HMPREF1478_RS01205 | -
5-Nucleotidase (dCMP) | dCMP + H2O → Deoxycytidine + phosphate | cytosol | 3.1.3.5, 3.1.3.89 | HMPREF1478_RS03525 or HMPREF1478_RS01205 or HMPREF1478_RS01210 | -
Deoxycytidine Deaminase | Deoxycytidine + H2O + H+ → Deoxyuridine + Ammonium | cytosol | 3.5.4.5 | HMPREF1478_RS01180 | -
5-Nucleotidase (CMP) | CMP + H2O → Cytidine + phosphate | cytosol | 3.1.3.5, 3.1.3.91 | HMPREF1478_RS01205 or HMPREF1478_RS01210 or HMPREF1478_RS03525 | -
Cytidine Deaminase | Cytidine + H2O + H+ → Ammonium + Uridine | cytosol | 3.5.4.5 | HMPREF1478_RS01180 | -
5-Nucleotidase (dTMP) | dTMP + H2O → phosphate + Thymidine | cytosol | 3.1.3.35, 3.1.3.5, 3.1.3.89 | HMPREF1478_RS01205 or HMPREF1478_RS01210 or HMPREF1478_RS03525 | -
Thymidine Phosphorylase | phosphate + Thymidine ⇌ 2-Deoxy-D-ribose 1-phosphate + Thymine | cytosol | 2.4.2.2, 2.4.2.4 | HMPREF1478_RS01175 | -

Genes: HMPREF1478_RS01180, HMPREF1478_RS01205, HMPREF1478_RS01210, HMPREF1478_RS03525, HMPREF1478_RS01175

Subsystem: Pyrimidine catabolism